Tetrahydrofolate interconversion in Roseovarius azorensis

Class: One-carbon metabolism. Proteins placed by automatic annotation (unreviewed entries).

Member: glycine hydroxymethyltransferase (EC 2.1.2.1); D-alanine 2-hydroxymethyltransferase (EC 2.1.2.7). Genes: glyA (SAMN05443999_104178, A0A1H7NLL3)
  (6R)-5,10-methylene-5,6,7,8-tetrahydrofolate + glycine + H2O = (6S)-5,6,7,8-tetrahydrofolate + L-serine [RHEA:15481]
  (6R)-5,10-methylene-5,6,7,8-tetrahydrofolate + D-alanine + H2O = 2-methylserine + (6S)-5,6,7,8-tetrahydrofolate [RHEA:10064]
Member: methylenetetrahydrofolate reductase (NADH) (EC 1.5.1.54); methylenetetrahydrofolate reductase [NAD(P)H] (EC 1.5.1.20). Genes: SAMN05443999_101371 (A0A1H7GRQ9)
  (6S)-5-methyl-5,6,7,8-tetrahydrofolate + NAD(+) = (6R)-5,10-methylene-5,6,7,8-tetrahydrofolate + NADH + H(+) [RHEA:19821]
Member: formate--tetrahydrofolate ligase (EC 6.3.4.3). Genes: fhs (SAMN05443999_10134, A0A1H7FIM4)
  (6S)-5,6,7,8-tetrahydrofolate + formate + ATP = (6R)-10-formyltetrahydrofolate + ADP + phosphate [RHEA:20221]
Member: methylenetetrahydrofolate dehydrogenase (NADP(+)) (EC 1.5.1.5); methenyltetrahydrofolate cyclohydrolase (EC 3.5.4.9). Genes: folD (SAMN05443999_10136, A0A1H7FGJ8), folD (SAMN05443999_10135, A0A1H7FIS1)
  (6R)-5,10-methylene-5,6,7,8-tetrahydrofolate + NADP(+) = (6R)-5,10-methenyltetrahydrofolate + NADPH [RHEA:22812]
  (6R)-5,10-methenyltetrahydrofolate + H2O = (6R)-10-formyltetrahydrofolate + H(+) [RHEA:23700]
